A KEGG organism pathway
Organism: Mycobacterium canettii CIPT 140070017 (Prokaryotes > Bacteria > Actinomycetota > Mycobacterium)
Genes are placed on KEGG's reference pathway by orthology. The organism may not use every step.

## Reaction sequence 1
(1) Propanoyl-CoA => (S)-Methylmalonyl-CoA. ATP + Propanoyl-CoA + HCO3- <=> ADP + Orthophosphate + (S)-Methylmalonyl-CoA (R01859, EC 6.4.1.3). Catalysed by acetyl-CoA/propionyl-CoA/long-chain acyl-CoA carboxylase, biotin carboxylase, biotin carboxyl carrier protein: accA (BN45_60323); acetyl-CoA/propionyl-CoA carboxylase carboxyl transferase subunit: accD (BN45_50579); propionyl-CoA/long-chain acyl-CoA carboxylase carboxyl transferase subunit: accD (BN45_60317); acyl-CoA carboxylase epsilon subunit: BN45_60319.
(2) (S)-Methylmalonyl-CoA <=> (R)-Methylmalonyl-CoA. (R)-Methylmalonyl-CoA <=> (S)-Methylmalonyl-CoA (R02765, EC 5.1.99.1). Catalysed by methylmalonyl-CoA/ethylmalonyl-CoA epimerase: BN45_30403.
(3) (R)-Methylmalonyl-CoA <=> Succinyl-CoA (R00833, EC 5.4.99.2). Catalysed by methylmalonyl-CoA mutase: mutA (BN45_30594), mutB (BN45_30595).

## Reaction sequence 2 (genes listed for only part of it)
(1) L-Leucine <=> 4-Methyl-2-oxopentanoate. L-Leucine + 2-Oxoglutarate <=> 4-Methyl-2-oxopentanoate + L-Glutamate (R01090, EC 2.6.1.42). Catalysed by branched-chain amino acid aminotransferase: ilvE (BN45_50536).
(2) 4-Methyl-2-oxopentanoate + Enzyme N6-(lipoyl)lysine => [Dihydrolipoyllysine-residue (2-methylpropanoyl)transferase] S-(3-methylbutanoyl)dihydrolipoyllysine. 4-Methyl-2-oxopentanoate + Thiamin diphosphate <=> 3-Methyl-1-hydroxybutyl-ThPP + CO2 (R07601, EC 1.2.4.4). Catalysed by 2-oxoisovalerate dehydrogenase E1 component subunit alpha: pdhA (BN45_50880); 2-oxoisovalerate dehydrogenase E1 component subunit beta: pdhB (BN45_50879). Then: 3-Methyl-1-hydroxybutyl-ThPP + Enzyme N6-(lipoyl)lysine <=> [Dihydrolipoyllysine-residue (2-methylpropanoyl)transferase] S-(3-methylbutanoyl)dihydrolipoyllysine + Thiamin diphosphate (R07602, EC 1.2.4.4). Catalysed by 2-oxoisovalerate dehydrogenase E1 component subunit alpha: pdhA; 2-oxoisovalerate dehydrogenase E1 component subunit beta: pdhB.
(3) [Dihydrolipoyllysine-residue (2-methylpropanoyl)transferase] S-(3-methylbutanoyl)dihydrolipoyllysine => 3-Methylbutanoyl-CoA + Enzyme N6-(dihydrolipoyl)lysine. 3-Methylbutanoyl-CoA + Enzyme N6-(dihydrolipoyl)lysine <=> CoA + [Dihydrolipoyllysine-residue (2-methylpropanoyl)transferase] S-(3-methylbutanoyl)dihydrolipoyllysine (R04097, EC 2.3.1.168). Catalysed by 2-oxoisovalerate dehydrogenase E2 component (dihydrolipoyl transacylase): pdhC (BN45_50878).
(4) Enzyme N6-(dihydrolipoyl)lysine => Enzyme N6-(lipoyl)lysine. Enzyme N6-(dihydrolipoyl)lysine + NAD+ <=> Enzyme N6-(lipoyl)lysine + NADH + H+ (R07618, EC 1.8.1.4). Catalysed by dihydrolipoyl dehydrogenase: lpd (BN45_10511).
(5) From the product of step 3: 3-Methylbutanoyl-CoA => 3-Methylcrotonyl-CoA. 3-Methylbutanoyl-CoA + FAD <=> 3-Methylcrotonyl-CoA + FADH2 (R04095, EC 1.3.8.7). Catalysed by acyl-CoA dehydrogenase: fadE (BN45_10148), fadE (BN45_10172), fadE (BN45_10254), fadE (BN45_20284), fadE (BN45_60146).
(6) 3-Methylcrotonyl-CoA => 3-Methylglutaconyl-CoA. ATP + 3-Methylcrotonyl-CoA + HCO3- <=> ADP + Orthophosphate + 3-Methylglutaconyl-CoA (R04138, EC 6.4.1.4). Catalysed by 3-methylcrotonyl-CoA carboxylase alpha subunit: accA (BN45_50885); 3-methylcrotonyl-CoA carboxylase beta subunit: accD (BN45_50887).
(7) 3-Methylglutaconyl-CoA <=> (S)-3-Hydroxy-3-methylglutaryl-CoA. Reaction R02085. No gene is listed for this step.
(8) (S)-3-Hydroxy-3-methylglutaryl-CoA => Acetoacetate. Reaction R01360. No gene is listed for this step.

## Further reactions
3-Methyl-2-oxobutanoic acid + Thiamin diphosphate => 2-Methyl-1-hydroxypropyl-ThPP. 3-Methyl-2-oxobutanoic acid + Thiamin diphosphate <=> 2-Methyl-1-hydroxypropyl-ThPP + CO2 (R07599, EC 1.2.4.4). Catalysed by 2-oxoisovalerate dehydrogenase E1 component subunit alpha: pdhA; 2-oxoisovalerate dehydrogenase E1 component subunit beta: pdhB.
2-Methyl-1-hydroxypropyl-ThPP + Enzyme N6-(lipoyl)lysine <=> [Dihydrolipoyllysine-residue (2-methylpropanoyl)transferase] S-(2-methylpropanoyl)dihydrolipoyllysine + Thiamin diphosphate (R07600, EC 1.2.4.4). Catalysed by 2-oxoisovalerate dehydrogenase E1 component subunit alpha: pdhA; 2-oxoisovalerate dehydrogenase E1 component subunit beta: pdhB.
(S)-3-Methyl-2-oxopentanoic acid + Thiamin diphosphate => 2-Methyl-1-hydroxybutyl-ThPP. (S)-3-Methyl-2-oxopentanoic acid + Thiamin diphosphate <=> 2-Methyl-1-hydroxybutyl-ThPP + CO2 (R07603, EC 1.2.4.4). Catalysed by 2-oxoisovalerate dehydrogenase E1 component subunit alpha: pdhA; 2-oxoisovalerate dehydrogenase E1 component subunit beta: pdhB.
Enzyme N6-(lipoyl)lysine + 2-Methyl-1-hydroxybutyl-ThPP => [Dihydrolipoyllysine-residue (2-methylpropanoyl)transferase] S-(2-methylbutanoyl)dihydrolipoyllysine + Thiamin diphosphate. 2-Methyl-1-hydroxybutyl-ThPP + Enzyme N6-(lipoyl)lysine <=> [Dihydrolipoyllysine-residue (2-methylpropanoyl)transferase] S-(2-methylbutanoyl)dihydrolipoyllysine + Thiamin diphosphate (R07604, EC 1.2.4.4). Catalysed by 2-oxoisovalerate dehydrogenase E1 component subunit alpha: pdhA; 2-oxoisovalerate dehydrogenase E1 component subunit beta: pdhB.
[Dihydrolipoyllysine-residue (2-methylpropanoyl)transferase] S-(2-methylbutanoyl)dihydrolipoyllysine => (S)-2-Methylbutanoyl-CoA + Enzyme N6-(dihydrolipoyl)lysine. (S)-2-Methylbutanoyl-CoA + Enzyme N6-(dihydrolipoyl)lysine <=> CoA + [Dihydrolipoyllysine-residue (2-methylpropanoyl)transferase] S-(2-methylbutanoyl)dihydrolipoyllysine (R03174, EC 2.3.1.168). Catalysed by 2-oxoisovalerate dehydrogenase E2 component (dihydrolipoyl transacylase): pdhC.
(S)-2-Methylbutanoyl-CoA => 2-Methylbut-2-enoyl-CoA. (S)-2-Methylbutanoyl-CoA + Acceptor <=> 2-Methylbut-2-enoyl-CoA + Reduced acceptor (R03172, EC 1.3.8.5, 1.3.8.7). Catalysed by acyl-CoA dehydrogenase: fadE; short-chain 2-methylacyl-CoA dehydrogenase: fadE (BN45_50884).
2-Methylbut-2-enoyl-CoA => (2S,3S)-3-Hydroxy-2-methylbutanoyl-CoA. (2S,3S)-3-Hydroxy-2-methylbutanoyl-CoA <=> 2-Methylbut-2-enoyl-CoA + H2O (R04204, EC 4.2.1.17). Catalysed by enoyl-CoA hydratase: echA (BN45_30109), echA (BN45_30570), echA (BN45_50869), echA (BN45_60020); 3-hydroxyacyl-CoA dehydrogenase / enoyl-CoA hydratase / 3-hydroxybutyryl-CoA epimerase: fadB (BN45_20151).
(2S,3S)-3-Hydroxy-2-methylbutanoyl-CoA <=> 2-Methylacetoacetyl-CoA. (2S,3S)-3-Hydroxy-2-methylbutanoyl-CoA + NAD+ <=> 2-Methylacetoacetyl-CoA + NADH + H+ (R04203, EC 1.1.1.35). Catalysed by 3-hydroxyacyl-CoA dehydrogenase / enoyl-CoA hydratase / 3-hydroxybutyryl-CoA epimerase: fadB.
2-Methylacetoacetyl-CoA => Propanoyl-CoA + Acetyl-CoA. Propanoyl-CoA + Acetyl-CoA <=> CoA + 2-Methylacetoacetyl-CoA (R00927, EC 2.3.1.16). Catalysed by acetyl-CoA acyltransferase: fadA (BN45_100041), fadA (BN45_100051), ltp (BN45_51178).
Acetyl-CoA <=> Acetoacetyl-CoA. 2 Acetyl-CoA <=> CoA + Acetoacetyl-CoA (R00238, EC 2.3.1.16, 2.3.1.9). Catalysed by acetyl-CoA C-acetyltransferase: fadA, ltp (BN45_100014), fadA (BN45_10267), fadA (BN45_20150), BN45_20211, fadA (BN45_30114), fadA (BN45_30404), BN45_50132; acetyl-CoA acyltransferase: fadA, ltp.
[Dihydrolipoyllysine-residue (2-methylpropanoyl)transferase] S-(2-methylpropanoyl)dihydrolipoyllysine => 2-Methylpropanoyl-CoA + Enzyme N6-(dihydrolipoyl)lysine. 2-Methylpropanoyl-CoA + Enzyme N6-(dihydrolipoyl)lysine <=> CoA + [Dihydrolipoyllysine-residue (2-methylpropanoyl)transferase] S-(2-methylpropanoyl)dihydrolipoyllysine (R02662, EC 2.3.1.168). Catalysed by 2-oxoisovalerate dehydrogenase E2 component (dihydrolipoyl transacylase): pdhC.
2-Methylpropanoyl-CoA => 2-Methylprop-2-enoyl-CoA. 2-Methylpropanoyl-CoA + Acceptor <=> 2-Methylprop-2-enoyl-CoA + Reduced acceptor (R02661, EC 1.3.8.5, 1.3.8.7). Catalysed by acyl-CoA dehydrogenase: fadE; short-chain 2-methylacyl-CoA dehydrogenase: fadE.
2-Methylprop-2-enoyl-CoA => (S)-3-Hydroxyisobutyryl-CoA. 2-Methylprop-2-enoyl-CoA + H2O <=> (S)-3-Hydroxyisobutyryl-CoA (R04224, EC 4.2.1.17). Catalysed by enoyl-CoA hydratase: echA; 3-hydroxyacyl-CoA dehydrogenase / enoyl-CoA hydratase / 3-hydroxybutyryl-CoA epimerase: fadB.
(S)-3-Hydroxyisobutyrate <=> (S)-Methylmalonate semialdehyde. (S)-3-Hydroxyisobutyrate + NAD+ <=> (S)-Methylmalonate semialdehyde + NADH + H+ (R05066, EC 1.1.1.31). Catalysed by 3-hydroxyisobutyrate dehydrogenase: mmsB (BN45_20011).
(S)-Methylmalonate semialdehyde => Methylmalonate. (S)-Methylmalonate semialdehyde + NAD+ + H2O <=> Methylmalonate + NADH + H+ (R03869, EC 1.2.1.3). Catalysed by aldehyde dehydrogenase (NAD+): BN45_10165, BN45_10245, aldA (BN45_20037).
3-Methylcrotonyl-CoA <=> 3-Hydroxyisovaleryl-CoA. 3-Hydroxyisovaleryl-CoA <=> 3-Methylcrotonyl-CoA + H2O (R04137, EC 4.2.1.17). Catalysed by enoyl-CoA hydratase: echA; 3-hydroxyacyl-CoA dehydrogenase / enoyl-CoA hydratase / 3-hydroxybutyryl-CoA epimerase: fadB.
Acetoacetate <=> Acetoacetyl-CoA. Succinyl-CoA + Acetoacetate <=> Succinate + Acetoacetyl-CoA (R00410, EC 2.8.3.5). Catalysed by 3-oxoacid CoA-transferase subunit A: scoA (BN45_50889); 3-oxoacid CoA-transferase subunit B: scoB (BN45_50888).
L-Valine <=> 3-Methyl-2-oxobutanoic acid. L-Valine + 2-Oxoglutarate <=> 3-Methyl-2-oxobutanoic acid + L-Glutamate (R01214, EC 2.6.1.42). Catalysed by branched-chain amino acid aminotransferase: ilvE.
2-Methyl-3-oxopropanoate => Propanoyl-CoA. 2-Methyl-3-oxopropanoate + CoA + NAD+ <=> Propanoyl-CoA + CO2 + NADH + H+ (R00922, EC 1.2.1.27). Catalysed by malonate-semialdehyde dehydrogenase (acetylating) / methylmalonate-semialdehyde dehydrogenase: mmsA (BN45_20013).
L-Isoleucine <=> (S)-3-Methyl-2-oxopentanoic acid. L-Isoleucine + 2-Oxoglutarate <=> (S)-3-Methyl-2-oxopentanoic acid + L-Glutamate (R02199, EC 2.6.1.42). Catalysed by branched-chain amino acid aminotransferase: ilvE.
L-3-Aminoisobutanoate <=> (S)-Methylmalonate semialdehyde. L-3-Aminoisobutanoate + 2-Oxoglutarate <=> (S)-Methylmalonate semialdehyde + L-Glutamate (R04188, EC 2.6.1.22). Catalysed by 4-aminobutyrate aminotransferase / (S)-3-amino-2-methylpropionate transaminase / 5-aminovalerate transaminase: gabT (BN45_50980).

## Compounds on the reference map, across all species
Acetyl-CoA; Thiamin diphosphate; Succinyl-CoA; Propanoyl-CoA; L-Leucine; 3-Methyl-2-oxobutanoic acid; Acetoacetate; L-Valine; 4-Methyl-2-oxopentanoate; Acetoacetyl-CoA; 2-Methyl-3-oxopropanoate; (S)-3-Hydroxy-3-methylglutaryl-CoA; L-Isoleucine; 2-Methylpropanoyl-CoA; (S)-3-Methyl-2-oxopentanoic acid; (S)-Methylmalonyl-CoA; (R)-3-Amino-2-methylpropanoate; (R)-Methylmalonyl-CoA; Methylmalonate; 3-Methylbutanoyl-CoA; 3-Methylcrotonyl-CoA; 3-Methylglutaconyl-CoA; L-3-Aminoisobutanoate; 2-Methylacetoacetyl-CoA; 2-Methylbut-2-enoyl-CoA; 2-Methylprop-2-enoyl-CoA; (2S,3S)-3-Hydroxy-2-methylbutanoyl-CoA; Branched chain fatty acid; 3-Hydroxyisovaleryl-CoA; (S)-3-Hydroxyisobutyryl-CoA; (S)-3-Hydroxyisobutyrate; (S)-Methylmalonate semialdehyde; Enzyme N6-(lipoyl)lysine; Enzyme N6-(dihydrolipoyl)lysine; 3-Methyl-1-hydroxybutyl-ThPP; [Dihydrolipoyllysine-residue (2-methylpropanoyl)transferase] S-(3-methylbutanoyl)dihydrolipoyllysine; 2-Methyl-1-hydroxypropyl-ThPP; [Dihydrolipoyllysine-residue (2-methylpropanoyl)transferase] S-(2-methylpropanoyl)dihydrolipoyllysine; 2-Methyl-1-hydroxybutyl-ThPP; [Dihydrolipoyllysine-residue (2-methylpropanoyl)transferase] S-(2-methylbutanoyl)dihydrolipoyllysine; (S)-2-Methylbutanoyl-CoA; 3-Hydroxyisovalerate

This pathway is Valine, leucine and isoleucine degradation - Mycobacterium canettii CIPT 140070017.
KEGG pathway mcz00280
Class: Metabolism > Amino acid metabolism

## Modules complete in this genome
Propanoyl-CoA metabolism, propanoyl-CoA => succinyl-CoA (M00741)

## Related pathways
Citrate cycle (TCA cycle); Pyrimidine metabolism; Valine, leucine and isoleucine biosynthesis; Propanoate metabolism; Terpenoid backbone biosynthesis
